Organism: Acer truncatum
Source: MapMan bin assignment (PLAZA 5.0)

ESCRT-mediated sorting (30):
Atru.chr4.994, Atru.chr7.1345, Atru.chr5.3128, Atru.chr1.3620, Atru.chr10.1955, Atru.chr2.3534, Atru.chr4.1682, Atru.chr3.3534, Atru.chr11.1295, Atru.chr2.2750, Atru.chr13.250, Atru.chr1.3282, Atru.chr11.1262, Atru.chr8.903, Atru.chr2.3553, Atru.chr12.1228, Atru.chr12.1074, Atru.chr12.1229, Atru.chr12.859, Atru.chr7.1664, Atru.chr10.656, Atru.chr3.3297, Atru.chr6.3014, Atru.chr7.1513, Atru.chr7.1536,
Atru.chr11.98, Atru.chr3.936, Atru.chr3.2397, Atru.chr13.1887, Atru.chr10.1996

Retromer-mediated protein recycling (13):
Atru.chr3.862, Atru.chr11.1839, Atru.BG.156.p, Atru.chr9.1714, Atru.chr9.2289, Atru.chr12.2318, Atru.chr9.1680, Atru.chr3.4117, Atru.chr6.2418, Atru.chr8.1454, Atru.chr8.595, Atru.chr13.255, Atru.chr4.927

Ubiquitylated cargo adaptation (11):
Atru.chr11.2036, Atru.chr7.2146, Atru.chr8.2362, Atru.chr4.2963, Atru.chr5.1702, Atru.chr9.866, Atru.chr11.357, Atru.chr13.1623, Atru.chr9.867, Atru.chr4.1143, Atru.chr12.2163

Recycling (1):
Atru.chr1.2495

MapMan bin: Vesicle trafficking > endocytic trafficking
Identifier: 22.4
Parent bin: Vesicle trafficking
Child terms with annotated genes: Vesicle trafficking > endocytic trafficking > ESCRT-mediated sorting (30); Vesicle trafficking > endocytic trafficking > Retromer-mediated protein recycling (13); Vesicle trafficking > endocytic trafficking > ubiquitylated cargo adaptation (11); Vesicle trafficking > endocytic trafficking > endocytic recycling (1)
